Gluconeogenesis in Granulibacter bethesdensis CGDNIH1

Genome GCF_000014285.2 (Alphaproteobacteria); 2 of 6 orthologous groups present.

- PpsA, Phosphoenolpyruvate synthase/pyruvate phosphate dikinase (COG0574; EC 2.7.9.1;EC 2.7.9.2): GBCGDNIH1_RS23005 (WP_011632798.1, 889 aa)
  pyruvate + phosphate + ATP = phosphoenolpyruvate + AMP + diphosphate + H(+); pyruvate + ATP + H2O = phosphoenolpyruvate + AMP + phosphate + 2 H(+)
- SuhB, Archaeal fructose-1,6-bisphosphatase (COG0483; EC 3.1.3.11): GBCGDNIH1_RS17925 (WP_072563901.1, 277 aa), GBCGDNIH1_RS18145 (WP_011631832.1, 277 aa), GBCGDNIH1_RS22480 (WP_011632691.1, 280 aa)
  beta-D-fructose 1,6-bisphosphate + H2O = beta-D-fructose 6-phosphate + phosphate
Not found in this genome: PckA (COG1866), PckG (COG1274), Fbp (COG0158), FbpC (COG3855)
